Organism: Mus musculus (translated from human by orthology)

Regulation collected from pathway and interaction resources:
Phosphorylation at Ser195 by Aurkb [SIGNOR; PMID 21397845]

Target: Diaph2
Identifier: O70566
Protein name: Protein diaphanous homolog 2